Tricarboxylic acid cycle in Rufibacter latericius

Class: Carbohydrate metabolism. Proteins placed by automatic annotation (unreviewed entries).

Sub-pathway: (S)-malate from fumarate
Step 1 of 1: fumarate hydratase (EC 4.2.1.2). Genes: fumC (EFB08_11150, A0A3M9MND3)
  (S)-malate = fumarate + H2O [RHEA:12460]

Sub-pathway: oxaloacetate from (S)-malate (quinone route)
Step 1 of 1: malate dehydrogenase (quinone) (EC 1.1.5.4). Genes: mqo (EFB08_04650, A0A3M9MZJ8)
  (S)-malate + a quinone = a quinol + oxaloacetate [RHEA:46012]

Sub-pathway: isocitrate from oxaloacetate
Step 1 of 2: citrate synthase (unknown stereospecificity) (EC 2.3.3.16); citrate (Si)-synthase (EC 2.3.3.1). Genes: EFB08_04740 (A0A3M9MYF8)
  oxaloacetate + acetyl-CoA + H2O = citrate + CoA + H(+) [RHEA:16845]
Step 2 of 2: aconitate hydratase (EC 4.2.1.3). Genes: EFB08_07475 (A0A3M9MUQ1)
  citrate = D-threo-isocitrate [RHEA:10336]

Sub-pathway: succinate from succinyl-CoA (ligase route)
Step 1 of 1: succinate--CoA ligase (ADP-forming) (EC 6.2.1.5); succinate--CoA ligase (GDP-forming) (EC 6.2.1.4). Genes: sucC (EFB08_19670, A0A3M9MBX0), sucD (EFB08_03325, A0A3M9N1A4)
  succinate + ATP + CoA = succinyl-CoA + ADP + phosphate [RHEA:17661]
  GTP + succinate + CoA = succinyl-CoA + GDP + phosphate [RHEA:22120]
